# Mycolic acid biosynthesis - Bacillus anthracis H9401
KEGG pathway bax00074
Organism: Bacillus anthracis H9401 (Prokaryotes > Bacteria > Bacilli > Bacillus)
The steps and any description are KEGG's general ones. This genome's genes are matched to them by orthology.
Class: Metabolism > Lipid metabolism

## Reactions
* Malonyl-CoA + Acyl-carrier protein => Malonyl-[acyl-carrier protein]. Malonyl-CoA + Acyl-carrier protein <=> CoA + Malonyl-[acyl-carrier protein] (R01626, EC 2.3.1.39). Catalysed by [acyl-carrier-protein] S-malonyltransferase: H9401_3801.
* Apo-[acyl-carrier protein] => Acyl-carrier protein. CoA + Apo-[acyl-carrier protein] <=> Adenosine 3',5'-bisphosphate + Acyl-carrier protein (R01625, EC 2.7.8.7). Catalysed by holo-[acyl-carrier protein] synthase: H9401_0237.

## Other genes on the map
* H9401_3799: Acyl carrier protein [K02078]
